Protoheme biosynthesis in Tepidimonas charontis

Class: Porphyrin-containing compound metabolism. Proteins placed by automatic annotation (unreviewed entries).

Sub-pathway: protoheme from protoporphyrin-IX
Step 1 of 1: protoporphyrin ferrochelatase (EC 4.98.1.1); coproporphyrin ferrochelatase (EC 4.99.1.9). Genes: hemH (Tchar_00201, A0A554XJZ6)
  heme b + 2 H(+) = protoporphyrin IX + Fe(2+) [RHEA:22584]
  Fe-coproporphyrin III + 2 H(+) = coproporphyrin III + Fe(2+) [RHEA:49572]

Not placed at a step:
Other members. Genes: Tchar_01203 (A0A554XG05)
